1,6-anhydro-N-acetylmuramate degradation in Polynucleobacter brandtiae

Class: Amino-sugar metabolism. Proteins placed by automatic annotation (unreviewed entries).

Member: anhydro-N-acetylmuramic acid kinase (EC 2.7.1.170). Genes: anmK (B0G85_1441, A0A2M8VQD7)
  1,6-anhydro-N-acetyl-beta-muramate + ATP + H2O = N-acetyl-D-muramate 6-phosphate + ADP + H(+) [RHEA:24952]
